MapMan bin: RNA biosynthesis > RNA polymerase II-dependent transcription > transcription initiation > TFIIe basal transcription factor heterodimer > subunit beta
Species: Miscanthus sinensis
Database: MapMan bin assignment (PLAZA 5.0)
Identifier: 15.3.3.3.2
Parent bin: RNA biosynthesis > RNA polymerase II-dependent transcription > transcription initiation > TFIIe basal transcription factor heterodimer

Genes assigned to this bin (7):
- Misin01G233000
- Misin01G463400
- Misin02G225900
- Misin02G457200
- Misin03G082700
- Misin11G206900
- Misin12G210800
